# Terpenoid backbone biosynthesis - Chryseobacterium shandongense
KEGG pathway csha00900
Organism: Chryseobacterium shandongense (Prokaryotes > Bacteria > Bacteroidota > Chryseobacterium)
Derived from the reference map by orthology, which does not show that the pathway is active here.
Class: Metabolism > Metabolism of terpenoids and polyketides

## C10-C20 isoprenoid biosynthesis, bacteria (module M00364, complete in this genome)
1) Dimethylallyl diphosphate + Isopentenyl diphosphate => Geranyl diphosphate. Dimethylallyl diphosphate + Isopentenyl diphosphate <=> Diphosphate + Geranyl diphosphate (R01658, EC 2.5.1.1). Catalysed by geranylgeranyl diphosphate synthase, type II: EG350_05755.
2) Geranyl diphosphate + Isopentenyl diphosphate => trans,trans-Farnesyl diphosphate. Geranyl diphosphate + Isopentenyl diphosphate <=> Diphosphate + trans,trans-Farnesyl diphosphate (R02003, EC 2.5.1.10). Catalysed by geranylgeranyl diphosphate synthase, type II: EG350_05755.
3) trans,trans-Farnesyl diphosphate + Isopentenyl diphosphate => Geranylgeranyl diphosphate. trans,trans-Farnesyl diphosphate + Isopentenyl diphosphate <=> Diphosphate + Geranylgeranyl diphosphate (R02061, EC 2.5.1.29). Catalysed by geranylgeranyl diphosphate synthase, type II: EG350_05755.

## C5 isoprenoid biosynthesis, mevalonate pathway (module M00095, partly present)
1) Acetyl-CoA <=> Acetoacetyl-CoA. 2 Acetyl-CoA <=> CoA + Acetoacetyl-CoA (R00238, EC 2.3.1.9). Catalysed by acetyl-CoA C-acetyltransferase: EG350_09565, EG350_18985.
2) Acetoacetyl-CoA + Acetyl-CoA => (S)-3-Hydroxy-3-methylglutaryl-CoA. (S)-3-Hydroxy-3-methylglutaryl-CoA + CoA <=> Acetyl-CoA + H2O + Acetoacetyl-CoA (R01978, EC 2.3.3.10). Catalysed by hydroxymethylglutaryl-CoA synthase: EG350_14635.
3) (S)-3-Hydroxy-3-methylglutaryl-CoA => (R)-Mevalonate. Reaction R02082. No gene is listed for this step.
4) (R)-Mevalonate => (R)-5-Phosphomevalonate. ATP + (R)-Mevalonate <=> ADP + (R)-5-Phosphomevalonate (R02245, EC 2.7.1.36). Catalysed by mevalonate kinase: EG350_09585.
5) (R)-5-Phosphomevalonate => (R)-5-Diphosphomevalonate. Reaction R03245. No gene is listed for this step.
6) (R)-5-Diphosphomevalonate => Isopentenyl diphosphate. ATP + (R)-5-Diphosphomevalonate <=> ADP + Orthophosphate + Isopentenyl diphosphate + CO2 (R01121, EC 4.1.1.33). Catalysed by diphosphomevalonate decarboxylase: EG350_14195.
7) Isopentenyl diphosphate <=> Dimethylallyl diphosphate (R01123, EC 5.3.3.2). Catalysed by isopentenyl-diphosphate Delta-isomerase: EG350_12700.

## Further reactions
(S)-3-Hydroxy-3-methylglutaryl-CoA <=> (R)-Mevalonate. (R)-Mevalonate + CoA + 2 NAD+ <=> (S)-3-Hydroxy-3-methylglutaryl-CoA + 2 NADH + 2 H+ (R02081, EC 1.1.1.88). Catalysed by hydroxymethylglutaryl-CoA reductase: EG350_03110.
trans,trans-Farnesyl diphosphate => di-trans,poly-cis-Undecaprenyl diphosphate. trans,trans-Farnesyl diphosphate + 8 Isopentenyl diphosphate <=> di-trans,poly-cis-Undecaprenyl diphosphate + 8 Diphosphate (R06447, EC 2.5.1.31). Catalysed by undecaprenyl diphosphate synthase: EG350_01750.
trans,trans-Farnesyl diphosphate => all-trans-Octaprenyl diphosphate. trans,trans-Farnesyl diphosphate + 5 Isopentenyl diphosphate <=> all-trans-Octaprenyl diphosphate + 5 Diphosphate (R09248, EC 2.5.1.90). Catalysed by octaprenyl-diphosphate synthase: EG350_07440.

## Modules complete in this genome
C10-C20 isoprenoid biosynthesis, bacteria (M00364)
